Thiamine metabolism - Geotalea daltonii
KEGG pathway geo00730
Organism: Geotalea daltonii (Prokaryotes > Bacteria > Thermodesulfobacteriota > Geotalea)
The steps and any description are KEGG's general ones. This genome's genes are matched to them by orthology.
Class: Metabolism > Metabolism of cofactors and vitamins

[Thiamine biosynthesis, prokaryotes, AIR (+ DXP/tyrosine) => TMP/TPP (module M00127, partly present)]
1. Sulfur-carrier protein => Adenylyl-[sulfur-carrier protein]. Reaction R07459. No gene is listed for this step.
2. Adenylyl-[sulfur-carrier protein] => Thiocarboxy-[sulfur-carrier protein]. Reaction R07461. No gene is listed for this step.
3. New starting compound: L-Tyrosine => Iminoglycine. Reaction R10246. No gene is listed for this step.
4. 1-Deoxy-D-xylulose 5-phosphate + Iminoglycine + Thiocarboxy-[sulfur-carrier protein] => 2-[(2R,5Z)-2-Carboxy-4-methylthiazol-5(2H)-ylidene]ethyl phosphate. 1-Deoxy-D-xylulose 5-phosphate + Iminoglycine + Thiocarboxy-[sulfur-carrier protein] <=> 2-[(2R,5Z)-2-Carboxy-4-methylthiazol-5(2H)-ylidene]ethyl phosphate + Sulfur-carrier protein + 2 H2O (R10247, EC 2.8.1.10). Catalysed by thiazole synthase: thiG (Geob_1587).
5. 2-[(2R,5Z)-2-Carboxy-4-methylthiazol-5(2H)-ylidene]ethyl phosphate => 2-(2-Carboxy-4-methylthiazol-5-yl)ethyl phosphate. Reaction R09977. No gene is listed for this step.
6. New starting compound: Aminoimidazole ribotide => 4-Amino-2-methyl-5-(phosphooxymethyl)pyrimidine. Aminoimidazole ribotide + S-Adenosyl-L-methionine <=> 4-Amino-2-methyl-5-(phosphooxymethyl)pyrimidine + 5'-Deoxyadenosine + L-Methionine + Formate + CO (R03472, EC 4.1.99.17). Catalysed by phosphomethylpyrimidine synthase: thiC-1 (Geob_1417).
7. 4-Amino-2-methyl-5-(phosphooxymethyl)pyrimidine => 4-Amino-5-hydroxymethyl-2-methylpyrimidine diphosphate. ATP + 4-Amino-2-methyl-5-(phosphooxymethyl)pyrimidine <=> ADP + 4-Amino-5-hydroxymethyl-2-methylpyrimidine diphosphate (R04509, EC 2.7.4.7). Catalysed by hydroxymethylpyrimidine kinase / phosphomethylpyrimidine kinase / thiamine-phosphate diphosphorylase: thiE_thiD (Geob_1418).
8. 4-Amino-5-hydroxymethyl-2-methylpyrimidine diphosphate + 2-(2-Carboxy-4-methylthiazol-5-yl)ethyl phosphate => Thiamin monophosphate. 4-Amino-5-hydroxymethyl-2-methylpyrimidine diphosphate + 2-(2-Carboxy-4-methylthiazol-5-yl)ethyl phosphate <=> Thiamin monophosphate + Diphosphate + CO2 (R10712, EC 2.5.1.3). Catalysed by thiamine-phosphate pyrophosphorylase: tenI (Geob_1586); hydroxymethylpyrimidine kinase / phosphomethylpyrimidine kinase / thiamine-phosphate diphosphorylase: thiE_thiD.
9. Thiamin monophosphate => Thiamin diphosphate. ATP + Thiamin monophosphate <=> ADP + Thiamin diphosphate (R00617, EC 2.7.4.16). Catalysed by thiamine-monophosphate kinase: thiL (Geob_0905).

[Thiamine salvage pathway, HMP/HET => TMP (module M00899, partly present)]
1. 5-(2-Hydroxyethyl)-4-methylthiazole => 4-Methyl-5-(2-phosphooxyethyl)thiazole. Reaction R04448. No gene is listed for this step.
2. New starting compound: 4-Amino-5-hydroxymethyl-2-methylpyrimidine => 4-Amino-2-methyl-5-(phosphooxymethyl)pyrimidine. ATP + 4-Amino-5-hydroxymethyl-2-methylpyrimidine <=> ADP + 4-Amino-2-methyl-5-(phosphooxymethyl)pyrimidine (R03471, EC 2.7.1.49). Catalysed by hydroxymethylpyrimidine kinase / phosphomethylpyrimidine kinase / thiamine-phosphate diphosphorylase: thiE_thiD.
3. 4-Amino-2-methyl-5-(phosphooxymethyl)pyrimidine => 4-Amino-5-hydroxymethyl-2-methylpyrimidine diphosphate. Reaction R04509 (thiE_thiD), as in step 7 of module M00127.
4. 4-Amino-5-hydroxymethyl-2-methylpyrimidine diphosphate + 4-Methyl-5-(2-phosphooxyethyl)thiazole => Thiamin monophosphate. 4-Amino-5-hydroxymethyl-2-methylpyrimidine diphosphate + 4-Methyl-5-(2-phosphooxyethyl)thiazole <=> Diphosphate + Thiamin monophosphate (R03223, EC 2.5.1.3). Catalysed by thiamine-phosphate pyrophosphorylase: tenI; hydroxymethylpyrimidine kinase / phosphomethylpyrimidine kinase / thiamine-phosphate diphosphorylase: thiE_thiD.

[Further reactions]
Thiamin monophosphate => Thiamine. Thiamin monophosphate + H2O <=> Thiamine + Orthophosphate (R02135, EC 3.1.3.1). Catalysed by alkaline phosphatase: Geob_1206.
Thiamin diphosphate => Thiamin triphosphate. Thiamin diphosphate + ADP <=> Thiamin triphosphate + AMP (R11319, EC 2.7.4.3). Catalysed by adenylate kinase: adk (Geob_3604).
D-Glyceraldehyde 3-phosphate + Pyruvate => 1-Deoxy-D-xylulose 5-phosphate. Pyruvate + D-Glyceraldehyde 3-phosphate <=> 1-Deoxy-D-xylulose 5-phosphate + CO2 (R05636, EC 2.2.1.7). Catalysed by 1-deoxy-D-xylulose-5-phosphate synthase: dxs-2 (Geob_2629), dxs-1 (Geob_3664).
[Enzyme]-cysteine + L-Cysteine => [Enzyme]-S-sulfanylcysteine. [Enzyme]-cysteine + L-Cysteine <=> [Enzyme]-S-sulfanylcysteine + L-Alanine (R07460, EC 2.8.1.7). Catalysed by cysteine desulfurase: nifS-2 (Geob_1980), nifS-3 (Geob_2507), nifS-4 (Geob_2526), nifS-1 (Geob_3049).
